Organism: Rattus norvegicus (translated from human by orthology)
Evidence: text mining, prediction, high-throughput screens or automatic expansion of pathway diagrams; not curated as such by hand

Text-mined or predicted regulation:
- Transcription factors without a cited paper, each regulates transcription of [this gene product]: A0A8I5ZMQ8, E2f4, Egr1, Esr1, Fos, Foxa1, Gata3, Hnf4a, Runx1, Spi1, Tfap2c, Zfp263 [PAZAR, DoRothEA confidence D]; Ascl1, Bcl6, Kdm5b, Mynn, Smad1, Smad5 [ReMap, DoRothEA confidence D]; Tal1 [HOCOMOCO, PAZAR, DoRothEA confidence C]; Tcf3 [ARACNe-GTEx, ReMap, DoRothEA confidence C]; Tfap2a [RegNetwork, TRED, DoRothEA confidence D]

Target: Atp2a3
Identifier: D3ZHJ6